Organism: Mionectes macconnelli. Proteins placed by automatic annotation (unreviewed entries).

Sub-pathway: lanosterol from farnesyl diphosphate
Step 1 of 3: squalene synthase (EC 2.5.1.21). Genes: Fdft1 (MIOMAC_R02384, A0A7K5KF42)
  2 (2E,6E)-farnesyl diphosphate + NADH + H(+) = squalene + 2 diphosphate + NAD(+) [RHEA:32299]
  2 (2E,6E)-farnesyl diphosphate + NADPH + H(+) = squalene + 2 diphosphate + NADP(+) [RHEA:32295]
  presqualene diphosphate + NADPH + H(+) = squalene + diphosphate + NADP(+) [RHEA:22232]
  2 (2E,6E)-farnesyl diphosphate = presqualene diphosphate + diphosphate [RHEA:22672]
  presqualene diphosphate + NADH + H(+) = squalene + diphosphate + NAD(+) [RHEA:22228]
Step 2 of 3: squalene monooxygenase (EC 1.14.14.17). Genes: Sqle (MIOMAC_R13974, A0A7K5JPD6)
  squalene + reduced [NADPH--hemoprotein reductase] + O2 = (S)-2,3-epoxysqualene + oxidized [NADPH--hemoprotein reductase] + H2O + H(+) [RHEA:25282]

Pathway: lanosterol biosynthesis (terpene metabolism) in Mionectes macconnelli.
